MapMan bin: Cellular respiration > pyruvate oxidation > mitochondrial pyruvate dehydrogenase complex > dihydrolipoamide dehydrogenase component E3
Species: Medicago truncatula
Database: MapMan bin assignment (PLAZA 5.0)
Identifier: 2.2.1.3
Parent bin: Cellular respiration > pyruvate oxidation > mitochondrial pyruvate dehydrogenase complex

Genes assigned to this bin (1):
- Medtr4g123070
